Propanoate degradation in Parapusillimonas granuli

Class: Organic acid metabolism. Proteins placed by automatic annotation (unreviewed entries).

Member: aconitate hydratase (EC 4.2.1.3); 2-methylcitrate dehydratase (EC 4.2.1.79). Genes: H0A72_10275 (A0A853G3V2)
  citrate = D-threo-isocitrate [RHEA:10336]
  (2S,3S)-2-methylcitrate = 2-methyl-cis-aconitate + H2O [RHEA:17725]
Member: aconitate hydratase (EC 4.2.1.3); 2-methylisocitrate dehydratase (EC 4.2.1.99). Genes: acnB (H0A72_03870, A0A853FXN8)
  citrate = D-threo-isocitrate [RHEA:10336]
  (2S,3R)-3-hydroxybutane-1,2,3-tricarboxylate = 2-methyl-cis-aconitate + H2O [RHEA:17941]
Member: methylisocitrate lyase (EC 4.1.3.30). Genes: prpB (H0A72_03840, A0A853G1T9)
  (2S,3R)-3-hydroxybutane-1,2,3-tricarboxylate = pyruvate + succinate [RHEA:16809]
